CoA synthesis in Klebsiella oxytoca CAV1335
Subsystem of AGORA2 Klebsiella oxytoca CAV1335, a genome-scale metabolic model of Klebsiella oxytoca CAV1335, version 2.01. It holds 11 reactions and 13 genes.
Reactions are grouped by the subsystem they have in other AGORA2 strains.

reaction | equation | compartment | EC | gene rule | PMID
MOHMT: 3-methyl-2-oxobutanoate hydroxymethyltransferase | 3-methyl-2-oxobutanoate + Water + 5,10-Methylenetetrahydrofolate => 2-Dehydropantoate + 5,6,7,8-Tetrahydrofolate | cytoplasm | 2.1.2.11 | Klebsiella_oxytoca_CAV1335__.RAST.CDS.2552 | -
DPRr: 2 dehydropantoate 2 reductase | 2-Dehydropantoate + proton + Nicotinamide adenine dinucleotide phosphate - reduced <=> Nicotinamide adenine dinucleotide phosphate + (R)-Pantoate | cytoplasm | 1.1.1.169 | Klebsiella_oxytoca_CAV1335__.RAST.CDS.3338 or Klebsiella_oxytoca_CAV1335__.RAST.CDS.2262 or Klebsiella_oxytoca_CAV1335__.RAST.CDS.5097 or Klebsiella_oxytoca_CAV1335__.RAST.CDS.515 | -
PANTS: pantothenate synthase | beta-alanine + ATP + (R)-Pantoate => AMP + proton + (R)-Pantothenate + Diphosphate | cytoplasm | 6.3.2.1 | Klebsiella_oxytoca_CAV1335__.RAST.CDS.2553 | -
PNTK: Pantothenate Kinase | ATP + (R)-Pantothenate => D-4-Phosphopantothenate + ADP + proton | cytoplasm | 2.7.1.33 | Klebsiella_oxytoca_CAV1335__.RAST.CDS.3255 | -
PPNCL3: Phosphopantothenate-Cysteine Ligase | D-4-Phosphopantothenate + ATP + L-cysteine => N-((R)-4-Phosphopantothenoyl)-L-cysteine + AMP + proton + Diphosphate | cytoplasm | 6.3.2.-, 6.3.2.5 | Klebsiella_oxytoca_CAV1335__.RAST.CDS.3694 | -
PPCDC: Phosphopantothenoylcysteine Decarboxylase | N-((R)-4-Phosphopantothenoyl)-L-cysteine + proton => Carbon dioxide + Pantetheine 4-phosphate | cytoplasm | 4.1.1.36 | Klebsiella_oxytoca_CAV1335__.RAST.CDS.3694 and Klebsiella_oxytoca_CAV1335__.RAST.CDS.3694 | -
PTPAT: Phosphopantetheine Adenylyltransferase (Ec 2.7.7.3) | ATP + proton + Pantetheine 4-phosphate => Dephospho-CoA + Diphosphate | cytoplasm | - | Klebsiella_oxytoca_CAV1335__.RAST.CDS.3699 | -
DPCOAK: Dephospho Coenzyme A Kinase | ATP + Dephospho-CoA => ADP + Coenzyme A + proton | cytoplasm | 2.7.1.24 | Klebsiella_oxytoca_CAV1335__.RAST.CDS.2596 | -
r0671: (R)-4-Phosphopantothenate:L-Cysteine Ligase Ec:6.3.2.5 | D-4-Phosphopantothenate + CTP + L-cysteine => N-((R)-4-Phosphopantothenoyl)-L-cysteine + CMP + proton + Diphosphate | cytoplasm | 6.3.2.5 | Klebsiella_oxytoca_CAV1335__.RAST.CDS.3694 | -
ACPS1: acyl-carrier protein synthase | apoprotein + Coenzyme A => acyl carrier protein + proton + adenosine 3,5-bismonophosphate(4-) | cytoplasm | 2.7.8.7 | Klebsiella_oxytoca_CAV1335__.RAST.CDS.2256 or Klebsiella_oxytoca_CAV1335__.RAST.CDS.5093 | -
ACPpds: [acyl-carrier-protein] phosphodiesterase | acyl carrier protein + Water => apoprotein + proton + Pantetheine 4-phosphate | cytoplasm | 3.1.4.14 | Klebsiella_oxytoca_CAV1335__.RAST.CDS.2286 | -